Organism: Oryza alta
Source: MapMan bin assignment (PLAZA 5.0)

Genes assigned to this bin (8):
GWHGAZTO016200, GWHGAZTO020284, GWHGAZTO027592, GWHGAZTO036667, GWHGAZTO067980, GWHGAZTO071921, GWHGAZTO077447, GWHGAZTO085568

MapMan bin: Protein modification > phosphorylation > CMGC protein kinase superfamily > protein kinase (RCK)
Identifier: 18.4.3.7
Parent bin: Protein modification > phosphorylation > CMGC protein kinase superfamily
